Quorum sensing - Nitratidesulfovibrio vulgaris Miyazaki F
KEGG pathway dvm02024
Organism: Nitratidesulfovibrio vulgaris Miyazaki F (Prokaryotes > Bacteria > Thermodesulfobacteriota > Nitratidesulfovibrio)
Derived from the reference map by orthology, which does not show that the pathway is active here.
Class: Cellular Processes > Cellular community - prokaryotes

Genes
  DvMF_1746: Anthranilate synthase [K01657; EC 4.1.3.27]
  DvMF_1745: glutamine amidotransferase of anthranilate synthase [K01658; EC 4.1.3.27]
  DvMF_1199: extracellular solute-binding protein family 1 [K02055]
  DvMF_2349: binding-protein-dependent transport systems inner membrane component [K02053]
  DvMF_2348: binding-protein-dependent transport systems inner membrane component [K02054]
  DvMF_1924: ABC transporter related [K02052]
  DvMF_1478: Extracellular ligand-binding receptor [K01999]
  DvMF_2750: Extracellular ligand-binding receptor [K01999]
  DvMF_2773: Extracellular ligand-binding receptor [K01999]
  DvMF_2607: Extracellular ligand-binding receptor [K01999]
  DvMF_1166: Extracellular ligand-binding receptor [K01999]
  DvMF_1580: Extracellular ligand-binding receptor [K01999]
  DvMF_0210: Extracellular ligand-binding receptor [K01999]
  DvMF_1221: Extracellular ligand-binding receptor [K01999]
  DvMF_1483: inner-membrane translocator [K01997]
  DvMF_2751: inner-membrane translocator [K01997]
  DvMF_2608: inner-membrane translocator [K01997]
  DvMF_1165: inner-membrane translocator [K01997]
  DvMF_1581: inner-membrane translocator [K01997]
  DvMF_1164: inner-membrane translocator [K01998]
  DvMF_1582: inner-membrane translocator [K01998]
  DvMF_1482: inner-membrane translocator [K01998]
  DvMF_2609: inner-membrane translocator [K01998]
  DvMF_2752: inner-membrane translocator [K01998]
  DvMF_1481: ABC transporter related [K01995]
  DvMF_2753: ABC transporter related [K01995]
  DvMF_2610: ABC transporter related [K01995]
  DvMF_1163: ABC transporter related [K01995]
  DvMF_1583: ABC transporter related [K01995]
  DvMF_1162: ABC transporter related [K01996]
  DvMF_1584: ABC transporter related [K01996]
  DvMF_2611: ABC transporter related [K01996]
  DvMF_2754: ABC transporter related [K01996]
  DvMF_1480: ABC transporter related [K01996]
  DvMF_3180: beta-lactamase domain protein [K13075; EC 3.1.1.81]
  DvMF_2243: AMP-dependent synthetase and ligase [K01897; EC 6.2.1.3]
  DvMF_0256: AMP-dependent synthetase and ligase [K01897; EC 6.2.1.3]
  DvMF_1708: transcriptional regulator, Crp/Fnr family [K10914]
  DvMF_3095: riboflavin biosynthesis protein RibD [K11752; EC 3.5.4.26, 1.1.1.193]
  DvMF_2381: protein of unknown function DUF606 [K09936]
  DvMF_2162: RND efflux system, outer membrane lipoprotein, NodT family [K18139]
  DvMF_0788: extracellular solute-binding protein family 5 [K02035]
  DvMF_1829: extracellular solute-binding protein family 5 [K02035]
  DvMF_0920: binding-protein-dependent transport systems inner membrane component [K02033]
  DvMF_1828: binding-protein-dependent transport systems inner membrane component [K02033]
  DvMF_0921: binding-protein-dependent transport systems inner membrane component [K02034]
  DvMF_1827: binding-protein-dependent transport systems inner membrane component [K02034]
  DvMF_1826: oligopeptide/dipeptide ABC transporter, ATPase subunit [K02031]
  DvMF_1020: oligopeptide/dipeptide ABC transporter, ATPase subunit [K02031]
  DvMF_1825: oligopeptide/dipeptide ABC transporter, ATPase subunit [K02032]
  DvMF_2110: oligopeptide/dipeptide ABC transporter, ATPase subunit [K02032]
  DvMF_0888: 60 kDa inner membrane insertion protein [K03217]
  DvMF_1449: preprotein translocase, SecE subunit [K03073]
  DvMF_0349: preprotein translocase, SecG subunit [K03075]
  DvMF_0099: preprotein translocase, SecY subunit [K03076]
  DvMF_0542: preprotein translocase, YajC subunit [K03210]
  DvMF_2873: preprotein translocase, SecA subunit [K03070; EC 7.4.2.8]
  DvMF_2248: signal recognition particle-docking protein FtsY [K03110]
  DvMF_2888: signal recognition particle protein [K03106; EC 3.6.5.4]
  DvMF_1772: response regulator receiver protein [K02490]
